Thiamine metabolism in Paeniclostridium sordellii R32462
Subsystem of AGORA2 Paeniclostridium sordellii R32462, a genome-scale metabolic model of Paeniclostridium sordellii R32462, version 2.01. It holds 7 reactions and 10 genes.
Reactions are grouped by the subsystem they have in other AGORA2 strains.

reaction | equation | compartment | EC | gene rule | PMID
thiazole phosphate synthesis | ATP + L-cysteine + 1-deoxy-D-xylulose 5-phosphate + L-tyrosine => 4-Hydroxy-benzyl alcohol + 4-Methyl-5-(2-phosphoethyl)-thiazole + L-alanine + AMP + CO2 + H2O + H+ + Diphosphate | cytoplasm | - | (Paeniclostridium_sordellii_R32462__.RAST.CDS.3363 or Paeniclostridium_sordellii_R32462__.RAST.CDS.1087 or Paeniclostridium_sordellii_R32462__.RAST.CDS.3146 or Paeniclostridium_sordellii_R32462__.RAST.CDS.2944 or Paeniclostridium_sordellii_R32462__.RAST.CDS.2011) and unknown genes | -
thiamine-phosphate diphosphorylase | 2-Methyl-4-amino-5-hydroxymethylpyrimidine diphosphate + 4-Methyl-5-(2-phosphoethyl)-thiazole + H+ => Diphosphate + Thiamin monophosphate | cytoplasm | 2.5.1.3 | Paeniclostridium_sordellii_R32462__.RAST.CDS.1779 | -
Thiamin Pyrophosphokinase (Ec 2.7.6.2) | ATP + Thiamin => AMP + H+ + Thiamine diphosphate | cytoplasm | 2.7.6.2 | Paeniclostridium_sordellii_R32462__.RAST.CDS.2504 | -
thiaminase | H2O + Thiamin => 4-Amino-5-hydroxymethyl-2-methylpyrimidine + 4-Methyl-5-(2-hydroxyethyl)-thiazole + H+ | cytoplasm | 3.5.99.2 | Paeniclostridium_sordellii_R32462__.RAST.CDS.1781 | -
hydroxymethylpyrimidine kinase (ATP) | 4-Amino-5-hydroxymethyl-2-methylpyrimidine + ATP => 4-Amino-2-methyl-5-phosphomethylpyrimidine + ADP + H+ | cytoplasm | 2.7.1.49 | Paeniclostridium_sordellii_R32462__.RAST.CDS.1783 | -
phosphomethylpyrimidine kinase | 4-Amino-2-methyl-5-phosphomethylpyrimidine + ATP => 2-Methyl-4-amino-5-hydroxymethylpyrimidine diphosphate + ADP | cytoplasm | 2.7.4.7 | Paeniclostridium_sordellii_R32462__.RAST.CDS.1783 | -
hydroxyethylthiazole kinase | 4-Methyl-5-(2-hydroxyethyl)-thiazole + ATP => 4-Methyl-5-(2-phosphoethyl)-thiazole + ADP + H+ | cytoplasm | 2.7.1.50 | Paeniclostridium_sordellii_R32462__.RAST.CDS.1782 | -

Genes: Paeniclostridium_sordellii_R32462__.RAST.CDS.1782, Paeniclostridium_sordellii_R32462__.RAST.CDS.1783, Paeniclostridium_sordellii_R32462__.RAST.CDS.3363, Paeniclostridium_sordellii_R32462__.RAST.CDS.1087, Paeniclostridium_sordellii_R32462__.RAST.CDS.3146, Paeniclostridium_sordellii_R32462__.RAST.CDS.2944, Paeniclostridium_sordellii_R32462__.RAST.CDS.2011, Paeniclostridium_sordellii_R32462__.RAST.CDS.2504, Paeniclostridium_sordellii_R32462__.RAST.CDS.1781, Paeniclostridium_sordellii_R32462__.RAST.CDS.1779